A KEGG organism pathway
Organism: Kwoniella botswanensis (Eukaryotes > Fungi > Basidiomycetes > Tremellomycetes)
Projected from a reference pathway through KEGG orthologs, so not all of it need apply to this organism.
Only part of this genome's gene assignments is listed here.

[Genes]
L199_000292 (90011279): glycerol-3-phosphate dehydrogenase (NAD+) [K00006; EC 1.1.1.8]
L199_004248 (90015232): malate dehydrogenase [K00026; EC 1.1.1.37]
L199_004616 (90015600): malate dehydrogenase [K00026; EC 1.1.1.37]
L199_008143 (90019127): isocitrate dehydrogenase [K00031; EC 1.1.1.42]
L199_006851 (90017835): acyl-CoA oxidase [K00232; EC 1.3.3.6]
L199_004507 (90015491): glutathione reductase (NADPH) [K00383; EC 1.8.1.7]
L199_002408 (90013395): carnitine O-acetyltransferase [K00624; EC 2.3.1.7]
L199_004594 (90015578): carnitine O-acetyltransferase [K00624; EC 2.3.1.7]
L199_007009 (90017993): carnitine O-acetyltransferase [K00624; EC 2.3.1.7]
L199_002691 (90013677): arsenite/tail-anchored protein-transporting ATPase [K01551; EC 7.3.2.7, 7.3.-.-]
L199_002412 (90013399): malate synthase [K01638; EC 2.3.3.9]
L199_006079 (90017063): citrate synthase [K01647; EC 2.3.3.1]
L199_000765 (90011752): homoaconitate hydratase [K01705; EC 4.2.1.36]
L199_000403 (90011390): long-chain-fatty-acid---CoA ligase [K01897; EC 6.2.1.3]
L199_003416 (90014401): long-chain-fatty-acid---CoA ligase [K01897; EC 6.2.1.3]
L199_005537 (90016521): long-chain-fatty-acid---CoA ligase [K01897; EC 6.2.1.3]
L199_000053 (90011040): solute carrier family 25 (mitochondrial adenine nucleotide translocator), member 4/5/6/31 [K05863]
L199_000200 (90011187): developmentally-regulated GTP-binding protein 1 [K06944; EC 3.6.5.-]
L199_006052 (90017036): protein transport protein SEC61 subunit gamma and related proteins [K07342]
L199_002491 (90013478): acetyl-CoA acyltransferase 1 [K07513; EC 2.3.1.16]
L199_003644 (90014628): protein transport protein SEC61 subunit beta [K09481]
L199_008676 (90019660): protein transport protein SEC61 subunit alpha [K10956]
L199_004009 (90014993): peroxin-19 [K13337]
L199_005231 (90016215): peroxin-6 [K13339; EC 3.6.4.-]
L199_002673 (90013659): peroxin-5 [K13342]
L199_004944 (90015928): peroxin-5 [K13342]
L199_001668 (90012655): peroxin-14 [K13343]
L199_007922 (90018906): multifunctional beta-oxidation protein [K14729; EC 4.2.1.-, 1.1.1.-]

Name of this pathway: Peroxisome - yeast - Kwoniella botswanensis
KEGG pathway kbo04149
Class: Cellular Processes > Transport and catabolism
